Organism: Microterricola viridarii. Proteins placed by automatic annotation (unreviewed entries).

Sub-pathway: phenylpyruvate from prephenate
Step 1 of 1: prephenate dehydratase (EC 4.2.1.51). Genes: AWU67_13745 (A0A109QYX3), SAMN04489834_0425 (A0A1H1ML43)
  prephenate + H(+) = 3-phenylpyruvate + CO2 + H2O [RHEA:21648]

Pathway: L-phenylalanine biosynthesis (amino-acid biosynthesis) in Microterricola viridarii.
